Pathway: Biotin metabolism - Chromobacterium sp. ATCC 53434
KEGG pathway chro00780
Organism: Chromobacterium sp. ATCC 53434 (Prokaryotes > Bacteria > Betaproteobacteria > Chromobacterium)
Genes are placed on KEGG's reference pathway by orthology. The organism may not use every step.
Class: Metabolism > Metabolism of cofactors and vitamins

Pimeloyl-ACP biosynthesis, BioC-BioH pathway, malonyl-ACP => pimeloyl-ACP (module M00572, complete in this genome):
1) Malonyl-[acyl-carrier protein] => Malonyl-[acp] methyl ester. S-Adenosyl-L-methionine + Malonyl-[acyl-carrier protein] <=> S-Adenosyl-L-homocysteine + Malonyl-[acp] methyl ester (R09543, EC 2.1.1.197). Catalysed by malonyl-CoA O-methyltransferase: bioC (CXB49_19830).
2) Malonyl-[acp] methyl ester => 3-Ketoglutaryl-[acp] methyl ester. Malonyl-[acp] methyl ester + Malonyl-[acyl-carrier protein] <=> 3-Ketoglutaryl-[acp] methyl ester + CO2 + Acyl-carrier protein (R10115, EC 2.3.1.179, 2.3.1.41). Catalysed by 3-oxoacyl-[acyl-carrier-protein] synthase I: CXB49_08725; 3-oxoacyl-[acyl-carrier-protein] synthase II: fabF (CXB49_04515), CXB49_08710.
3) 3-Ketoglutaryl-[acp] methyl ester => 3-Hydroxyglutaryl-[acp] methyl ester. 3-Ketoglutaryl-[acp] methyl ester + NADPH + H+ <=> 3-Hydroxyglutaryl-[acp] methyl ester + NADP+ (R10116, EC 1.1.1.100). Catalysed by 3-oxoacyl-[acyl-carrier protein] reductase: CXB49_03460, fabG (CXB49_04505), CXB49_08005, CXB49_08715, CXB49_20225.
4) 3-Hydroxyglutaryl-[acp] methyl ester => Enoylglutaryl-[acp] methyl ester. 3-Hydroxyglutaryl-[acp] methyl ester <=> Enoylglutaryl-[acp] methyl ester + H2O (R10117, EC 4.2.1.59). Catalysed by 3-hydroxyacyl-[acyl-carrier-protein] dehydratase: fabZ (CXB49_08970).
5) Enoylglutaryl-[acp] methyl ester => Glutaryl-[acp] methyl ester. Enoylglutaryl-[acp] methyl ester + NADPH + H+ <=> Glutaryl-[acp] methyl ester + NADP+ (R10118, EC 1.3.1.10). Catalysed by enoyl-[acyl-carrier protein] reductase I: CXB49_02695, CXB49_14605.
6) Glutaryl-[acp] methyl ester => 3-Ketopimeloyl-[acp] methyl ester. Glutaryl-[acp] methyl ester + Malonyl-[acyl-carrier protein] <=> 3-Ketopimeloyl-[acp] methyl ester + CO2 + Acyl-carrier protein (R10119, EC 2.3.1.179, 2.3.1.41). Catalysed by 3-oxoacyl-[acyl-carrier-protein] synthase I: CXB49_08725; 3-oxoacyl-[acyl-carrier-protein] synthase II: fabF, CXB49_08710.
7) 3-Ketopimeloyl-[acp] methyl ester => 3-Hydroxypimeloyl-[acp] methyl ester. 3-Ketopimeloyl-[acp] methyl ester + NADPH + H+ <=> 3-Hydroxypimeloyl-[acp] methyl ester + NADP+ (R10120, EC 1.1.1.100). Catalysed by 3-oxoacyl-[acyl-carrier protein] reductase: CXB49_03460, fabG, CXB49_08005, CXB49_08715, CXB49_20225.
8) 3-Hydroxypimeloyl-[acp] methyl ester => Enoylpimeloyl-[acp] methyl ester. 3-Hydroxypimeloyl-[acp] methyl ester <=> Enoylpimeloyl-[acp] methyl ester + H2O (R10121, EC 4.2.1.59). Catalysed by 3-hydroxyacyl-[acyl-carrier-protein] dehydratase: fabZ.
9) Enoylpimeloyl-[acp] methyl ester => Pimeloyl-[acyl-carrier protein] methyl ester. Enoylpimeloyl-[acp] methyl ester + NADPH + H+ <=> Pimeloyl-[acyl-carrier protein] methyl ester + NADP+ (R10122, EC 1.3.1.10). Catalysed by enoyl-[acyl-carrier protein] reductase I: CXB49_02695, CXB49_14605.
10) Pimeloyl-[acyl-carrier protein] methyl ester => Pimeloyl-[acyl-carrier protein]. Pimeloyl-[acyl-carrier protein] methyl ester + H2O <=> Pimeloyl-[acyl-carrier protein] + Methanol (R09725, EC 3.1.1.85). Catalysed by pimeloyl-[acyl-carrier protein] methyl ester esterase: bioH (CXB49_19835).

Biotin biosynthesis, pimeloyl-ACP/CoA => biotin (module M00123, complete in this genome):
1) Pimeloyl-[acyl-carrier protein] => 8-Amino-7-oxononanoate. Pimeloyl-[acyl-carrier protein] + L-Alanine <=> 8-Amino-7-oxononanoate + Acyl-carrier protein + CO2 (R10124, EC 2.3.1.47). Catalysed by 8-amino-7-oxononanoate synthase: bioF (CXB49_19850).
2) New starting compound: Pimeloyl-CoA => 8-Amino-7-oxononanoate. Pimeloyl-CoA + L-Alanine <=> 8-Amino-7-oxononanoate + CoA + CO2 (R03210, EC 2.3.1.47). Catalysed by 8-amino-7-oxononanoate synthase: bioF.
3) 8-Amino-7-oxononanoate => 7,8-Diaminononanoate. S-Adenosyl-L-methionine + 8-Amino-7-oxononanoate <=> S-Adenosyl-4-methylthio-2-oxobutanoate + 7,8-Diaminononanoate (R03231, EC 2.6.1.62). Catalysed by adenosylmethionine---8-amino-7-oxononanoate aminotransferase: CXB49_19005.
4) 7,8-Diaminononanoate => Dethiobiotin. ATP + 7,8-Diaminononanoate + CO2 <=> ADP + Orthophosphate + Dethiobiotin (R03182, EC 6.3.3.3). Catalysed by dethiobiotin synthetase: bioD (CXB49_22715).
5) Dethiobiotin => Biotin. Dethiobiotin + Sulfur donor + 2 S-Adenosyl-L-methionine + 2 e- + 2 H+ <=> Biotin + 2 L-Methionine + 2 5'-Deoxyadenosine (R01078, EC 2.8.1.6). Catalysed by biotin synthase: bioB (CXB49_19855).

Further reactions:
  8-Amino-7-(carboxyamino)nonanoate => Dethiobiotin. 8-Amino-7-(carboxyamino)nonanoate + ATP <=> Dethiobiotin + ADP + Orthophosphate (R12934, EC 6.3.3.3). Catalysed by dethiobiotin synthetase: bioD.
  Biotin => Biotinyl-5'-AMP. ATP + Biotin <=> Diphosphate + Biotinyl-5'-AMP (R01074, EC 6.3.4.15). Catalysed by BirA family transcriptional regulator, biotin operon repressor / biotin---[acetyl-CoA-carboxylase] ligase: CXB49_22225.
  Biotinyl-5'-AMP => Holo-[carboxylase]. Biotinyl-5'-AMP + Apo-[carboxylase] <=> AMP + Holo-[carboxylase] (R05145, EC 6.3.4.15). Catalysed by BirA family transcriptional regulator, biotin operon repressor / biotin---[acetyl-CoA-carboxylase] ligase: CXB49_22225.

Modules complete in this genome:
  Biotin biosynthesis, pimeloyl-ACP/CoA => biotin (M00123)
  Pimeloyl-ACP biosynthesis, BioC-BioH pathway, malonyl-ACP => pimeloyl-ACP (M00572)
